L-threonine biosynthesis in Sporisorium graminicola

Class: Amino-acid biosynthesis. Proteins placed by automatic annotation (unreviewed entries).

Sub-pathway: L-threonine from L-aspartate
Step 3 of 5: homoserine dehydrogenase (EC 1.1.1.3). Genes: EX895_003787 (A0A4U7KRP8)
  L-homoserine + NADP(+) = L-aspartate 4-semialdehyde + NADPH + H(+) [RHEA:15761]
Step 4 of 5: homoserine kinase (EC 2.7.1.39). Genes: EX895_002166 (A0A4U7KW26)
  L-homoserine + ATP = O-phospho-L-homoserine + ADP + H(+) [RHEA:13985]
